Organism: Salicibibacter cibi. Proteins placed by automatic annotation (unreviewed entries).

Member: N-acetylmuramic acid 6-phosphate etherase (EC 4.2.1.126). Genes: murQ (HUG20_18640, A0A7T6ZDY1)
  N-acetyl-D-muramate 6-phosphate + H2O = N-acetyl-D-glucosamine 6-phosphate + (R)-lactate [RHEA:26410]

Pathway: N-acetylmuramate degradation (amino-sugar metabolism) in Salicibibacter cibi.
